Nucleotide Salvage Pathway in Rubrivivax gelatinosus IL144
Subsystem of EMBL GEMs Rubrivivax gelatinosus IL144, a genome-scale metabolic model of Rubrivivax gelatinosus IL144. It holds 113 reactions and 76 genes.
The model file names no subsystems; reactions are grouped by the subsystem or pathway that their identifiers have in BiGG, VMH, KEGG or MetaCyc, so a group may be only a fragment of its pathway.

reaction | equation | compartment | EC | gene rule | PMID
23PDE2pp: 2',3'-cyclic-nucleotide phosphodiesterase (UMP) (periplasm) | 2',3'-Cyclic UMP + H2O -> 3'-UMP + H+ | periplasm | 3.1.4.16 | WP_052311013.1 | -
3NTD2pp: 3'-nucleotidase (UMP) (periplasm) | 3'-UMP + H2O -> Phosphate + Uridine | periplasm | 3.1.3.6 | WP_052311013.1 | -
23PDE4pp: 2',3'-cyclic-nucleotide phosphodiesterase (CMP) (periplasm) | 2',3'-Cyclic CMP + H2O -> 3'-cmp + H+ | periplasm | 3.1.4.16 | WP_052311013.1 | -
3NTD4pp: 3'-nucleotidase (CMP) (periplasm) | 3'-cmp + H2O -> Cytidine + Phosphate | periplasm | 3.1.3.6 | WP_052311013.1 | -
23PDE7pp: 2',3'-cyclic-nucleotide phosphodiesterase (AMP) (periplasm) | 2',3'-Cyclic AMP + H2O -> 3'-AMP + H+ | periplasm | 3.1.4.16 | WP_052311013.1 | -
3NTD7pp: 3'-nucleotidase (AMP) (periplasm) | 3'-AMP + H2O -> Adenosine + Phosphate | periplasm | 3.1.3.6 | WP_052311013.1 | -
23PDE9pp: 2',3'-cyclic-nucleotide phosphodiesterase (GMP) (periplasm) | 2',3'-Cyclic GMP + H2O -> 3'-GMP + H+ | periplasm | 3.1.4.16 | WP_052311013.1 | -
3NTD9pp: 3'-nucleotidase (GMP) (periplasm) | 3'-GMP + H2O -> Guanosine + Phosphate | periplasm | 3.1.3.6 | WP_052311013.1 | -
ADK1: Adenylate kinase | AMP + ATP <-> 2 ADP | cytosol | 2.7.4.3 | WP_014429403.1 | -
ADK3: Adentylate kinase (GTP) | AMP + GTP <-> ADP + GDP | cytosol | 2.7.4.4 | WP_014429403.1 or WP_014429763.1 | -
ADNCYC: Adenylate cyclase | ATP -> CAMP + Diphosphate | cytosol | 4.6.1.1 | WP_014426416.1 or WP_014427673.1 or WP_014428908.1 or WP_014430830.1 | -
PDE1: 3',5'-cyclic-nucleotide phosphodiesterase | CAMP + H2O -> AMP + H+ | cytosol | 3.1.4.53 | WP_014427890.1 or WP_014429936.1 or WP_014430829.1 | -
AMPN: AMP nucleosidase | AMP + H2O -> Adenine + Alpha-D-Ribose 5-phosphate | cytosol | 3.2.2.4 | WP_014430564.1 | -
ADPT: Adenine phosphoribosyltransferase | Adenine + 5-Phospho-alpha-D-ribose 1-diphosphate -> AMP + Diphosphate | cytosol | 2.4.2.8 | WP_014430880.1 | -
PUNP1: Purine-nucleoside phosphorylase (Adenosine) | Adenosine + Phosphate <-> Adenine + Alpha-D-Ribose 1-phosphate | cytosol | 2.4.2.1 | WP_014430741.1 | -
PUNP2: Purine-nucleoside phosphorylase (Deoxyadenosine) | Deoxyadenosine + Phosphate <-> 2-Deoxy-D-ribose 1-phosphate + Adenine | cytosol | 2.4.2.1 | WP_014430741.1 | -
DURIPP: Deoxyuridine phosphorylase | Deoxyuridine + Phosphate <-> 2-Deoxy-D-ribose 1-phosphate + Uracil | cytosol | 2.4.2.4 | WP_014430382.1 or WP_014430741.1 or WP_014430757.1 | -
PUNP4: Purine-nucleoside phosphorylase (Deoxyguanosine) | Deoxyguanosine + Phosphate <-> 2-Deoxy-D-ribose 1-phosphate + Guanine | cytosol | 2.4.2.4 | WP_014430741.1 | -
PUNP6: Purine-nucleoside phosphorylase (Deoxyinosine) | Deoxyinosine + Phosphate <-> 2-Deoxy-D-ribose 1-phosphate + Hypoxanthine | cytosol | 2.4.2.4 | WP_014430741.1 | -
TMDPP: Thymidine phosphorylase | Phosphate + Thymidine <-> 2-Deoxy-D-ribose 1-phosphate + Thymine | cytosol | 2.4.2.4 | WP_014430382.1 or WP_014430757.1 | -
HXAND: Hypoxanthine dehydrogenase | H2O + Hypoxanthine + NAD+ -> H+ + NADH + Xanthine | cytosol | 1.17.1.4 | WP_014426457.1 or WP_014428526.1 or WP_014429646.1 or (WP_014430182.1 and WP_014430183.1) | -
PUNP7: Purine-nucleoside phosphorylase (Xanthosine) | Phosphate + Xanthosine <-> Alpha-D-Ribose 1-phosphate + Xanthine | cytosol | 2.4.2.1 | WP_014430741.1 | -
PUNP3: Purine-nucleoside phosphorylase (Guanosine) | Guanosine + Phosphate <-> Guanine + Alpha-D-Ribose 1-phosphate | cytosol | 2.4.2.15 | WP_014430741.1 | -
GUAD: Guanine deaminase | Guanine + H+ + H2O -> Ammonium + Xanthine | cytosol | 3.5.4.3 | WP_014430184.1 or WP_043784299.1 | -
XAND: Xanthine dehydrogenase | H2O + NAD+ + Xanthine -> H+ + NADH + Urate | cytosol | 1.17.1.4 | WP_014426457.1 or WP_014428526.1 or WP_014429646.1 or (WP_014430182.1 and WP_014430183.1) | -
XPPT: Xanthine phosphoribosyltransferase | 5-Phospho-alpha-D-ribose 1-diphosphate + Xanthine -> Diphosphate + Xanthosine 5'-phosphate | cytosol | 2.4.2.8 | WP_014428945.1 | -
NTD10: 5'-nucleotidase (XMP) | H2O + Xanthosine 5'-phosphate -> Phosphate + Xanthosine | cytosol | 3.1.3.5 | WP_014429536.1 or WP_052311013.1 | -
GUAPRT: Guanine phosphoribosyltransferase | Guanine + 5-Phospho-alpha-D-ribose 1-diphosphate -> GMP + Diphosphate | cytosol | 2.4.2.8 | WP_014428945.1 | -
GK1: Guanylate kinase (GMP:ATP) | ATP + GMP <-> ADP + GDP | cytosol | 2.7.4.8 | WP_014429763.1 | -
NTD9: 5'-nucleotidase (GMP) | GMP + H2O -> Guanosine + Phosphate | cytosol | 3.1.3.5 | WP_014429536.1 or WP_052311013.1 | -
PUNP5: Purine-nucleoside phosphorylase (Inosine) | Inosine + Phosphate <-> Hypoxanthine + Alpha-D-Ribose 1-phosphate | cytosol | 2.4.2.15 | WP_014430741.1 | -
HXPRT: Hypoxanthine phosphoribosyltransferase (Hypoxanthine) | Hypoxanthine + 5-Phospho-alpha-D-ribose 1-diphosphate -> IMP + Diphosphate | cytosol | 2.4.2.8 | WP_014428945.1 | -
NTD11: 5'-nucleotidase (IMP) | H2O + IMP -> Inosine + Phosphate | cytosol | 3.1.3.5 | WP_014429536.1 | -
UPPRT: Uracil phosphoribosyltransferase | 5-Phospho-alpha-D-ribose 1-diphosphate + Uracil -> Diphosphate + UMP | cytosol | 2.4.2.9 | WP_014429478.1 or WP_014430386.1 or WP_014430728.1 | -
NTD2: 5'-nucleotidase (UMP) | H2O + UMP -> Phosphate + Uridine | cytosol | 3.1.3.5 | WP_014429536.1 or WP_043783758.1 or WP_052311013.1 | -
URIK1: Uridine kinase  ATPUridine | ATP + Uridine -> ADP + H+ + UMP | cytosol | 2.7.1.48 | WP_014426948.1 or WP_043784286.1 | -
UMPK: UMP kinase | ATP + UMP <-> ADP + UDP | cytosol | 2.7.4.4 | WP_014428938.1 | -
URIK2: Uridine kinase (GTP:Uridine) | GTP + Uridine -> GDP + H+ + UMP | cytosol | 2.7.1.48 | WP_014426948.1 or WP_043784286.1 | -
AP4AS: Ap4A synthetase | 2 ATP + H+ -> P1,P4-Bis(5'-adenosyl) tetraphosphate + Diphosphate | cytosol | 2.7.7 | WP_043784330.1 | -
AP4AH: Ap4A hydrolase | P1,P4-Bis(5'-adenosyl) tetraphosphate + H2O -> 2 ADP + 2 H+ | cytosol | 3.6.1.41 | WP_014428026.1 | -
ATPHs: ATP amine hydrolysis (spontaneous) | ATP + H+ + H2O -> ITP + Ammonium | cytosol | 3.5.4.18 | none (spontaneous) | -
ADK4: Adentylate kinase (ITP) | AMP + ITP <-> ADP + IDP | cytosol | - | WP_014429403.1 | -
NTP10: Nucleoside-triphosphatase (ITP) | H2O + ITP -> H+ + IDP + Phosphate | cytosol | 3.6.1.5 | WP_014427563.1 | -
NTPP9: Nucleoside triphosphate pyrophosphorylase (itp) | H2O + ITP -> H+ + IMP + Diphosphate | cytosol | 3.6.1.8 | WP_014429744.1 | -
CSND: Cytosine deaminase | Cytosine + H+ + H2O -> Ammonium + Uracil | cytosol | 3.5.4.1 | WP_014429413.1 or WP_014430727.1 | -
DGUNC: Diguanylate cyclase | 2 GTP -> 2 Diphosphate + Cyclic diguanosine monophosphate | cytosol | - | WP_014426265.1 or WP_014426353.1 or WP_014427003.1 or WP_014427169.1 or WP_014427170.1 or WP_014427183.1 or WP_014427676.1 or WP_014427795.1 or WP_014427963.1 or WP_014428904.1 or WP_014429593.1 or WP_014429738.1 or WP_014429988.1 or WP_014430001.1 or WP_014430059.1 or WP_014430119.1 or WP_014430563.1 | -
GTPHs: GTP amine hydrolysis (spontaneous) | GTP + H+ + H2O -> Ammonium + XTP | cytosol | - | none (spontaneous) | -
NTPP11: Nucleoside triphosphate pyrophosphorylase (xtp) | H2O + XTP -> H+ + Diphosphate + Xanthosine 5'-phosphate | cytosol | 3.6.1.66 | WP_014429744.1 | -
GUACYC: Guanylate cyclase | GTP -> 3',5'-Cyclic GMP + Diphosphate | cytosol | 4.6.1.2 | WP_014427673.1 or WP_014430830.1 | -
PDE4: 3',5'-cyclic-nucleotide phosphodiesterase | 3',5'-Cyclic GMP + H2O -> GMP + H+ | cytosol | 3.1.4.35 | WP_014429936.1 | -
LDGUNPD: Linear diguanylate phosphodiesterase | H2O + 5-Phosphoguanylyl(3->5)guanosine -> 2 GMP + H+ | cytosol | - | - | -
NDPK1: Nucleoside-diphosphate kinase (ATP:GDP) | ATP + GDP <-> ADP + GTP | cytosol | 2.7.4.6 | WP_014428961.1 or WP_014429403.1 | -
NDPK2: Nucleoside-diphosphate kinase (ATP:UDP) | ATP + UDP <-> ADP + UTP | cytosol | 2.7.4.6 | WP_014428961.1 or WP_014429403.1 | -
RNTR4: Ribonucleoside triphosphate reductase  UTP | Reduced thioredoxin + UTP -> DUTP + H2O + Oxidized thioredoxin | cytosol | 1.17.4.2 | WP_014426604.1 | -
DUTPDP: DUTP diphosphatase | DUTP + H2O -> DUMP + H+ + Diphosphate | cytosol | 3.6.1.23 | WP_014429684.1 | -
NTD1: 5'-nucleotidase (dUMP) | DUMP + H2O -> Deoxyuridine + Phosphate | cytosol | 3.1.3.89 | WP_014429536.1 or WP_043783758.1 or WP_052311013.1 | -
DURIK1: Deoxyuridine kinase (ATP:Deoxyuridine) | ATP + Deoxyuridine -> ADP + DUMP + H+ | cytosol | 2.7.1.21 | WP_014426283.1 | -
TMDS: Thymidylate synthase | DUMP + 5,10-Methylenetetrahydrofolate -> 7,8-Dihydrofolate + DTMP | cytosol | 2.1.1.45 | WP_014427658.1 or WP_014429197.1 | -
DTMPK: DTMP kinase | ATP + DTMP <-> ADP + DTDP | cytosol | 2.7.4.9 | WP_014428810.1 | -
NDPK4: Nucleoside-diphosphate kinase (ATP:dTDP) | ATP + DTDP <-> ADP + DTTP | cytosol | 2.7.4.6 | WP_014428961.1 or WP_014429403.1 | -
NTD5: 5'-nucleotidase (dTMP) | DTMP + H2O -> Phosphate + Thymidine | cytosol | 3.1.3.89 | WP_014429536.1 or WP_043783758.1 or WP_052311013.1 | -
TMDK1: Thymidine kinase (ATP:thymidine) | ATP + Thymidine -> ADP + DTMP + H+ | cytosol | 2.7.1.21 | WP_014426283.1 | -
URIDK2r: Uridylate kinase (dUMP) | ATP + DUMP <-> ADP + DUDP | cytosol | 2.7.4.9 | WP_014428938.1 | -
NDPK6: Nucleoside-diphosphate kinase (ATP:dUDP) | ATP + DUDP <-> ADP + DUTP | cytosol | 2.7.4.6 | WP_014428961.1 or WP_014429403.1 | -
RNTR4c2: Ribonucleoside-triphosphate reductase (UTP) (flavodoxin) | 2 Flavodoxin reduced + 2 H+ + UTP -> DUTP + 2 Flavodoxin semi oxidized + H2O | cytosol | - | - | -
NNATr: Nicotinate-nucleotide adenylyltransferase | ATP + H+ + Nicotinate D-ribonucleotide <-> Deamino-NAD+ + Diphosphate | cytosol | 2.7.7.18 | WP_014430041.1 | -
NTD10pp: 5'-nucleotidase (XMP) | H2O + Xanthosine 5'-phosphate -> Phosphate + Xanthosine | periplasm | 3.1.3.5 | WP_014430756.1 | -
NTD11pp: 5'-nucleotidase (IMP) | H2O + IMP -> Inosine + Phosphate | periplasm | 3.1.3.5 | WP_014430756.1 | -
NTD2pp: 5'-nucleotidase (UMP) | H2O + UMP -> Phosphate + Uridine | periplasm | 3.1.3.5 | WP_014430756.1 | -
NTD3pp: 5'-nucleotidase (dCMP) | DCMP + H2O -> Deoxycytidine + Phosphate | periplasm | 3.1.3.89 | WP_014430756.1 | -
NTD4: 5'-nucleotidase (CMP) | CMP + H2O -> Cytidine + Phosphate | cytosol | 3.1.3.91 | WP_014429536.1 or WP_052311013.1 | -
CYTD: Cytidine deaminase | Cytidine + H+ + H2O -> Ammonium + Uridine | cytosol | 3.5.4.5 | WP_014430740.1 | -
CYTDK1: ATP:cytidine 5'-phosphotransferase | ATP + Cytidine -> ADP + CMP + H+ | cytosol | 2.7.1.48 | WP_014426948.1 or WP_043784286.1 | -
CYTDK2: Cytidine kinase (GTP) | Cytidine + GTP -> CMP + GDP + H+ | cytosol | 2.7.1.48 | WP_014426948.1 or WP_043784286.1 | -
NTD4pp: 5'-nucleotidase (CMP) | CMP + H2O -> Cytidine + Phosphate | periplasm | 3.1.3.91 | WP_014430756.1 | -
NTD6pp: 5'-nucleotidase (dAMP) | DAMP + H2O -> Deoxyadenosine + Phosphate | periplasm | 3.1.3.89 | WP_014430756.1 | -
NTD7: 5'-nucleotidase (AMP) | AMP + H2O -> Adenosine + Phosphate | cytosol | 3.1.3.5 | WP_014429536.1 or WP_052311013.1 | -
ADA: Adenosine deaminase | Adenosine + H+ + H2O -> Inosine + Ammonium | cytosol | 3.5.4.4 | WP_014430132.1 or WP_014430735.1 | -
ADNK1: Adenosine kinase | Adenosine + ATP -> ADP + AMP + H+ | cytosol | 2.7.1.74 | WP_014429403.1 or WP_014430414.1 | -
NTD7pp: 5'-nucleotidase (AMP) | AMP + H2O -> Adenosine + Phosphate | periplasm | 3.1.3.5 | WP_014430756.1 | -
NTD8pp: 5'-nucleotidase (dGMP) | DGMP + H2O -> Deoxyguanosine + Phosphate | periplasm | 3.1.3.89 | WP_014430756.1 | -
NTD9pp: 5'-nucleotidase (GMP) | GMP + H2O -> Guanosine + Phosphate | periplasm | 3.1.3.5 | WP_014430756.1 | -
NTP3: Nucleoside-triphosphatase (GTP) | GTP + H2O -> GDP + H+ + Phosphate | cytosol | 3.6.5.6 | WP_014427563.1 | -
NTPP2: Nucleoside triphosphate pyrophosphorylase (gtp) | GTP + H2O -> GMP + H+ + Diphosphate | cytosol | 3.6.1.8 | WP_014427247.1 | -
RNDR1: Ribonucleoside-diphosphate reductase (ADP) | ADP + Reduced thioredoxin -> DADP + H2O + Oxidized thioredoxin | cytosol | 1.17.4.1 | WP_014428503.1 or WP_014429509.1 or (WP_014430416.1 and WP_014430417.1) | -
DADK: Deoxyadenylate kinase | ATP + DAMP <-> ADP + DADP | cytosol | 2.7.4.3 | WP_014426709.1 or WP_014429403.1 | -
NDPK8: Nucleoside-diphosphate kinase (ATP:dADP) | ATP + DADP <-> ADP + DATP | cytosol | 2.7.4.6 | WP_014428961.1 or WP_014429403.1 | -
DATPHs: DATP amine hydrolysis (spontaneous) | DATP + H+ + H2O -> DITP + Ammonium | cytosol | - | none (spontaneous) | -
NTPP10: Nucleoside triphosphate pyrophosphorylase (ditp) | DITP + H2O -> DIMP + H+ + Diphosphate | cytosol | 3.6.1.66 | WP_014429744.1 | -
NTD12: 5'-nucleotidase (dIMP) | DIMP + H2O -> Deoxyinosine + Phosphate | cytosol | - | WP_014429536.1 | -
NTPP5: Nucleoside triphosphate pyrophosphorylase (datp) | DATP + H2O -> DAMP + H+ + Diphosphate | cytosol | 3.6.1.19 | WP_014427309.1 | -
NTD6: 5'-nucleotidase (dAMP) | DAMP + H2O -> Deoxyadenosine + Phosphate | cytosol | 3.1.3.89 | WP_014429536.1 or WP_052311013.1 | -
DADA: Deoxyadenosine deaminase | Deoxyadenosine + H+ + H2O -> Deoxyinosine + Ammonium | cytosol | 3.5.4.4 | WP_014430132.1 | -
RNDR2: Ribonucleoside-diphosphate reductase (GDP) | GDP + Reduced thioredoxin -> DGDP + H2O + Oxidized thioredoxin | cytosol | 1.17.4.1 | WP_014428503.1 or WP_014429509.1 or (WP_014430416.1 and WP_014430417.1) | -
DGK1: Deoxyguanylate kinase (dGMP:ATP) | ATP + DGMP <-> ADP + DGDP | cytosol | 2.7.4.8 | WP_014429763.1 | -
NDPK5: Nucleoside-diphosphate kinase (ATP:dGDP) | ATP + DGDP <-> ADP + DGTP | cytosol | 2.7.4.6 | WP_014428961.1 or WP_014429403.1 | -
NTPP1: Nucleoside triphosphate pyrophosphorylase (dgtp) | DGTP + H2O -> DGMP + H+ + Diphosphate | cytosol | 3.6.1.19 | WP_014427247.1 | -
NTD8: 5'-nucleotidase (dGMP) | DGMP + H2O -> Deoxyguanosine + Phosphate | cytosol | 3.1.3.89 | WP_014429536.1 or WP_052311013.1 | -
NTPTP1: Nucleoside triphosphate tripolyhydrolase | DGTP + H2O -> Deoxyguanosine + Inorganic triphosphate | cytosol | 3.1.5.1 | WP_014427040.1 | -
RNDR4: Ribonucleoside-diphosphate reductase (UDP) | Reduced thioredoxin + UDP -> DUDP + H2O + Oxidized thioredoxin | cytosol | 1.17.4.1 | WP_014428503.1 or WP_014429509.1 or (WP_014430416.1 and WP_014430417.1) | -
RNTR1: Ribonucleoside triphosphate reductase  ATP | ATP + Reduced thioredoxin -> DATP + H2O + Oxidized thioredoxin | cytosol | 1.17.4.2 | WP_014426604.1 | -
RNTR1c: Ribonucleoside-triphosphate reductase (ATP) (flavodoxin) | ATP + Flavodoxin (reduced) - obsolete -> DATP + H2O + Flavodoxin (oxidized) - obsolete | cytosol | - | - | -
RNTR2: Ribonucleoside triphosphate reductase  GTP | GTP + Reduced thioredoxin -> DGTP + H2O + Oxidized thioredoxin | cytosol | 1.17.4.2 | WP_014426604.1 | -
DCTPD: DCTP deaminase | DCTP + H+ + H2O -> DUTP + Ammonium | cytosol | 3.5.4.13 | dcd [WP_014429851_1] | -
DCYTD: Deoxycytidine deaminase | Deoxycytidine + H+ + H2O -> Deoxyuridine + Ammonium | cytosol | 3.5.4.5 | WP_014430740.1 | -
NDPK3: Nucleoside-diphosphate kinase (ATP:CDP) | ATP + CDP <-> ADP + CTP | cytosol | 2.7.4.6 | WP_014428961.1 or WP_014429403.1 | -
NTP5: Nucleoside-triphosphatase (CTP) | CTP + H2O -> CDP + H+ + Phosphate | cytosol | 3.6.1.5 | WP_014427563.1 | -
RNDR3: Ribonucleoside-diphosphate reductase (CDP) | CDP + Reduced thioredoxin -> DCDP + H2O + Oxidized thioredoxin | cytosol | 1.17.4.1 | WP_014428503.1 or WP_014429509.1 or (WP_014430416.1 and WP_014430417.1) | -
NDPK7: Nucleoside-diphosphate kinase (ATP:dCDP) | ATP + DCDP <-> ADP + DCTP | cytosol | 2.7.4.6 | WP_014428961.1 or WP_014429403.1 | -
NTPP3: Nucleoside triphosphate pyrophosphorylase (dctp) | DCTP + H2O -> DCMP + H+ + Diphosphate | cytosol | 3.6.1.65 | WP_014427247.1 | -
NTD3: 5'-nucleotidase (dCMP) | DCMP + H2O -> Deoxycytidine + Phosphate | cytosol | 3.1.3.89 | WP_014429536.1 or WP_052311013.1 | -
NTPP4: Nucleoside triphosphate pyrophosphorylase (ctp) | CTP + H2O -> CMP + H+ + Diphosphate | cytosol | 3.6.1.8 | WP_014427247.1 | -
RNTR3: Ribonucleoside triphosphate reductase  CTP | CTP + Reduced thioredoxin -> DCTP + H2O + Oxidized thioredoxin | cytosol | 1.17.4.2 | WP_014426604.1 | -

Genes: WP_052311013.1, WP_014430132.1, WP_014430735.1, WP_014429403.1, WP_014429763.1, WP_014426416.1, WP_014427673.1, WP_014428908.1, WP_014430830.1, WP_014430414.1, WP_014430880.1, WP_014430564.1, WP_014428026.1, WP_043784330.1, WP_014429413.1, WP_014430727.1, WP_014430740.1, WP_014426948.1, WP_043784286.1, WP_014426709.1, dcd, WP_014426265.1, WP_014426353.1, WP_014427003.1, WP_014427169.1, WP_014427170.1, WP_014427183.1, WP_014427676.1, WP_014427795.1, WP_014427963.1, WP_014428904.1, WP_014429593.1, WP_014429738.1, WP_014429988.1, WP_014430001.1, WP_014430059.1, WP_014430119.1, WP_014430563.1, WP_014428810.1, WP_014426283.1, WP_014430382.1, WP_014430741.1, WP_014430757.1, WP_014429684.1, WP_014430184.1, WP_043784299.1, WP_014428945.1, WP_014426457.1, WP_014428526.1, WP_014429646.1, WP_014430182.1, WP_014430183.1, WP_014428961.1, WP_014430041.1, WP_014429536.1, WP_043783758.1, WP_014430756.1, WP_014427563.1, WP_014427247.1, WP_014429744.1, WP_014427309.1, WP_014427040.1, WP_014427890.1, WP_014429936.1, WP_014430829.1, WP_014428503.1, WP_014429509.1, WP_014430416.1, WP_014430417.1, WP_014426604.1, WP_014427658.1, WP_014429197.1, WP_014428938.1, WP_014429478.1, WP_014430386.1, WP_014430728.1